LPS lipid A biosynthesis in Anaerotalea alkaliphila

Class: Bacterial outer membrane biogenesis. Proteins placed by automatic annotation (unreviewed entries).

Member: UDP-N-acetylglucosamine diphosphorylase (EC 2.7.7.23); glucosamine-1-phosphate N-acetyltransferase (EC 2.3.1.157). Genes: glmU (GXN74_03135, A0A7X5KMH6)
  N-acetyl-alpha-D-glucosamine 1-phosphate + UTP + H(+) = UDP-N-acetyl-alpha-D-glucosamine + diphosphate [RHEA:13509]
  alpha-D-glucosamine 1-phosphate + acetyl-CoA = N-acetyl-alpha-D-glucosamine 1-phosphate + CoA + H(+) [RHEA:13725]
